A KEGG organism pathway
Organism: Sulfurisphaera tokodaii (Prokaryotes > Archaea > Thermoproteota > Sulfurisphaera)
Projected from a reference pathway through KEGG orthologs, so not all of it need apply to this organism.

## Reactions
L-Tyrosine <=> 3-(4-Hydroxyphenyl)pyruvate. L-Tyrosine + 2-Oxoglutarate <=> 3-(4-Hydroxyphenyl)pyruvate + L-Glutamate (R00734, EC 2.6.1.1, 2.6.1.9). Catalysed by aspartate aminotransferase: aspC (STK_12250); histidinol-phosphate aminotransferase: hisC (STK_14580).
Prephenate => 3-(4-Hydroxyphenyl)pyruvate. Prephenate + NAD+ <=> 3-(4-Hydroxyphenyl)pyruvate + CO2 + NADH + H+ (R01728, EC 1.3.1.12). Catalysed by chorismate mutase / prephenate dehydrogenase: tyrA (STK_22700).

The pathway described above: Novobiocin biosynthesis - Sulfurisphaera tokodaii
KEGG pathway sto00401
Class: Metabolism > Biosynthesis of other secondary metabolites
